Guanine degradation in Ladona fulva

Class: Purine metabolism. Proteins placed by automatic annotation (unreviewed entries).

Sub-pathway: xanthine from guanine
Step 1 of 1: guanine deaminase (EC 3.5.4.3). Genes: J437_LFUL011735 (A0A8K0KAS7)
  guanine + H2O + H(+) = xanthine + NH4(+) [RHEA:14665]
